A KEGG organism pathway
Organism: Richelia sinica (Prokaryotes > Bacteria > Cyanobacteriota > Richelia)
The steps and any description are KEGG's general ones. This genome's genes are matched to them by orthology.
Only part of this genome's gene assignments is listed here.

Genes:
- B6N60_04447: DNA ligase [K01972; EC 6.5.1.2]
- B6N60_05031: replicative DNA helicase [K02314; EC 5.6.2.3]
- B6N60_03690: DNA primase [K02316; EC 2.7.7.101]
- B6N60_03994: DNA polymerase I [K02335; EC 2.7.7.7]
- B6N60_00666: DNA polymerase III, alpha subunit [K02337; EC 2.7.7.7]
- B6N60_03955: DNA polymerase III alpha subunit [K02337; EC 2.7.7.7]
- B6N60_00002: DNA polymerase III subunit beta [K02338; EC 2.7.7.7]
- B6N60_04894: DNA polymerase III subunit beta [K02338; EC 2.7.7.7]
- B6N60_01787: DNA polymerase III, delta subunit [K02340; EC 2.7.7.7]
- B6N60_04922: putative DNA polymerase III, delta subunit [K02340; EC 2.7.7.7]
- B6N60_04642: DNA polymerase III, delta prime subunit [K02341; EC 2.7.7.7]
- B6N60_02137: DNA polymerase III, subunits gamma and tau [K02343; EC 2.7.7.7]
- B6N60_04921: putative DNA polymerase III, subunits gamma and tau [K02343; EC 2.7.7.7]
- B6N60_03708: ribonuclease H [K03469; EC 3.1.26.4]
- B6N60_05137: ribonuclease HII [K03470; EC 3.1.26.4]

This pathway is DNA replication - Richelia sinica.
KEGG pathway rsin03030
Class: Genetic Information Processing > Replication and repair
